MapMan bin: Cell cycle organisation > mitosis and meiosis > meiotic recombination > DNA strand exchange
Species: Eucalyptus grandis
Database: MapMan bin assignment (PLAZA 5.0)
Identifier: 13.3.5.4
Parent bin: Cell cycle organisation > mitosis and meiosis > meiotic recombination
Child terms with annotated genes: Cell cycle organisation > mitosis and meiosis > meiotic recombination > DNA strand exchange > DMC1-recruitment protein (BRCA2) (1); Cell cycle organisation > mitosis and meiosis > meiotic recombination > DNA strand exchange > RAD51c-XRCC3 accessory DSB repair heterodimer (2); Cell cycle organisation > mitosis and meiosis > meiotic recombination > DNA strand exchange > RPA presynaptic filament assembly factor complex (7); Cell cycle organisation > mitosis and meiosis > meiotic recombination > DNA strand exchange > HOP2-MND1 presynaptic filament stabilization complex (4)

Cell cycle organisation > mitosis and meiosis > meiotic recombination > DNA strand exchange > DMC1-recruitment protein (BRCA2) (1):
LOC104426355

Cell cycle organisation > mitosis and meiosis > meiotic recombination > DNA strand exchange > RAD51c-XRCC3 accessory DSB repair heterodimer (2):
- LOC104418268 (DNA repair protein RAD51 homolog 3)
- LOC104435958 (DNA repair protein XRCC3 homolog)

Cell cycle organisation > mitosis and meiosis > meiotic recombination > DNA strand exchange > RPA presynaptic filament assembly factor complex (7):
- Eucgr.K02554
- LOC104442349 (replication protein A 70 kDa DNA-binding subunit A)
- LOC104437402 (replication protein A 32 kDa subunit B)
- LOC104437239 (replication protein A 32 kDa subunit A)
- LOC104420611 (replication protein A 70 kDa DNA-binding subunit B)
- LOC104438150 (replication protein A 70 kDa DNA-binding subunit A)
- LOC104425632 (replication protein A 14 kDa subunit B)

Cell cycle organisation > mitosis and meiosis > meiotic recombination > DNA strand exchange > HOP2-MND1 presynaptic filament stabilization complex (4):
LOC104430614, LOC104436526, LOC104436530, LOC104453807
